Glycolysis in Geodermatophilus obscurus

Class: Carbohydrate degradation. Proteins placed by automatic annotation (unreviewed entries).

Sub-pathway: D-glyceraldehyde 3-phosphate and glycerone phosphate from D-glucose
Step 2 of 4: glucose-6-phosphate isomerase (EC 5.3.1.9). Genes: pgi (SAMN05660359_00106, A0A1I5C5G1)
  alpha-D-glucose 6-phosphate = beta-D-fructose 6-phosphate [RHEA:11816]
Step 3 of 4: diphosphate--fructose-6-phosphate 1-phosphotransferase (EC 2.7.1.90). Genes: pfp (SAMN05660359_02467, A0A1I5FW17)
  beta-D-fructose 6-phosphate + diphosphate = beta-D-fructose 1,6-bisphosphate + phosphate + H(+) [RHEA:13613]
Step 3 of 4: 6-phosphofructokinase (EC 2.7.1.11). Genes: pfkA (SAMN05660359_00490, A0A1I5CRM4)
  beta-D-fructose 6-phosphate + ATP = beta-D-fructose 1,6-bisphosphate + ADP + H(+) [RHEA:16109]
Step 4 of 4: fructose-bisphosphate aldolase (EC 4.1.2.13). Genes: SAMN05660359_02881 (A0A1I5GGZ1)
  beta-D-fructose 1,6-bisphosphate = D-glyceraldehyde 3-phosphate + dihydroxyacetone phosphate [RHEA:14729]

Sub-pathway: D-glyceraldehyde 3-phosphate from glycerone phosphate
Step 1 of 1: triose-phosphate isomerase (EC 5.3.1.1). Genes: tpiA (SAMN05660359_03617, A0A1I5HDR4)
  D-glyceraldehyde 3-phosphate = dihydroxyacetone phosphate [RHEA:18585]

Sub-pathway: pyruvate from D-glyceraldehyde 3-phosphate
Step 2 of 5: phosphoglycerate kinase (EC 2.7.2.3). Genes: pgk (SAMN05660359_03618, A0A1I5HDS3)
  (2R)-3-phosphoglycerate + ATP = (2R)-3-phospho-glyceroyl phosphate + ADP [RHEA:14801]
Step 3 of 5: phosphoglycerate mutase (2,3-diphosphoglycerate-dependent) (EC 5.4.2.11); phosphoglycerate mutase (2,3-diphosphoglycerate-independent) (EC 5.4.2.12). Genes: gpmA (SAMN05660359_01833, A0A1I5F3G3)
  (2R)-2-phosphoglycerate = (2R)-3-phosphoglycerate [RHEA:15901]
Step 4 of 5: phosphopyruvate hydratase (EC 4.2.1.11). Genes: eno (SAMN05660359_00813, A0A1I5DK24)
  (2R)-2-phosphoglycerate = phosphoenolpyruvate + H2O [RHEA:10164]
Step 5 of 5: pyruvate kinase (EC 2.7.1.40). Genes: SAMN05660359_04234 (A0A1I5I1R7)
  pyruvate + ATP = phosphoenolpyruvate + ADP + H(+) [RHEA:18157]
